Organism: Ictalurus punctatus. Proteins placed by automatic annotation (unreviewed entries).

Other members. Genes: Prps1 (W5UIZ0), prps1b (A0A2D0RJ04)

Pathway: 5-phospho-alpha-D-ribose 1-diphosphate biosynthesis (metabolic intermediate biosynthesis) in Ictalurus punctatus.
